Organism: Marinobacter halophilus. Proteins placed by automatic annotation (unreviewed entries).

Sub-pathway: L-tryptophan from chorismate
Step 1 of 5: anthranilate synthase (EC 4.1.3.27). Genes: trpE (C7H08_08830, A0A2T1KFE0)
  chorismate + L-glutamine = anthranilate + pyruvate + L-glutamate + H(+) [RHEA:21732]
Step 2 of 5: anthranilate phosphoribosyltransferase (EC 2.4.2.18). Genes: trpD (C7H08_08855, A0A2T1KG81)
  N-(5-phospho-beta-D-ribosyl)anthranilate + diphosphate = 5-phospho-alpha-D-ribose 1-diphosphate + anthranilate [RHEA:11768]
Step 3 of 5: phosphoribosylanthranilate isomerase (EC 5.3.1.24). Genes: trpF (C7H08_14885, A0A2T1KA27)
  N-(5-phospho-beta-D-ribosyl)anthranilate = 1-(2-carboxyphenylamino)-1-deoxy-D-ribulose 5-phosphate [RHEA:21540]
Step 4 of 5: indole-3-glycerol-phosphate synthase (EC 4.1.1.48). Genes: trpC (C7H08_08860, A0A2T1KF61)
  1-(2-carboxyphenylamino)-1-deoxy-D-ribulose 5-phosphate + H(+) = (1S,2R)-1-C-(indol-3-yl)glycerol 3-phosphate + CO2 + H2O [RHEA:23476]
Step 5 of 5: tryptophan synthase (EC 4.2.1.20). Genes: trpB (C7H08_14880, A0A2T1K8D5), trpA (C7H08_14875, A0A2T1K8P8)
  (1S,2R)-1-C-(indol-3-yl)glycerol 3-phosphate + L-serine = D-glyceraldehyde 3-phosphate + L-tryptophan + H2O [RHEA:10532]

Pathway: L-tryptophan biosynthesis (amino-acid biosynthesis) in Marinobacter halophilus.
